Cell cycle organisation > mitosis and meiosis > chromosome segregation
Populus trichocarpa, MapMan bin assignment (PLAZA 5.0)

Identifier: 13.3.2
Parent bin: Cell cycle organisation > mitosis and meiosis
Child terms with annotated genes: Cell cycle organisation > mitosis and meiosis > chromosome segregation > prospindle assembly factor (TPX2) (2); Cell cycle organisation > mitosis and meiosis > chromosome segregation > centromere assembly and maintenance (8); Cell cycle organisation > mitosis and meiosis > chromosome segregation > kinetochore proteins (11); Cell cycle organisation > mitosis and meiosis > chromosome segregation > microtubule destabilizing motor protein (Kinesin-13) (6)

Cell cycle organisation > mitosis and meiosis > chromosome segregation > prospindle assembly factor (TPX2) (2):
LOC18106780, LOC7459956

Cell cycle organisation > mitosis and meiosis > chromosome segregation > centromere assembly and maintenance (8):
LOC7477118, LOC7457121, LOC7487236, LOC7479661, LOC7468331, Potri.016G034200, LOC7494141, LOC7487547

Cell cycle organisation > mitosis and meiosis > chromosome segregation > kinetochore proteins (11):
LOC127904878, LOC18105721, LOC7453785, LOC7454603, LOC7460384, LOC7473015, LOC7475741, LOC7484423, LOC7484610, LOC7486065, LOC7490988

Cell cycle organisation > mitosis and meiosis > chromosome segregation > microtubule destabilizing motor protein (Kinesin-13) (6):
- LOC18101800 (kinesin-like protein KIN-13A)
- LOC7470552 (kinesin-like protein KIN-13B)
- LOC7476279 (kinesin-like protein KIN-13B)
- LOC18101778 (kinesin-like protein KIN-13A)
- LOC7478394 (kinesin-like protein KIN-13B)
- LOC7496691 (kinesin-like protein KIN-13A)
